Protein modification > glycosylation > N-linked glycosylation > dolichol-phosphate-linked oligosaccharide precursor assembly > ALG13-ALG14 UDP-N-acetylglucosamine transferase heterodimer > catalytic component ALG13
Musa acuminata, MapMan bin assignment (PLAZA 5.0)

Identifier: 18.1.1.4.2.1
Parent bin: Protein modification > glycosylation > N-linked glycosylation > dolichol-phosphate-linked oligosaccharide precursor assembly > ALG13-ALG14 UDP-N-acetylglucosamine transferase heterodimer

Genes assigned to this bin (1):
- Ma05_g04770
